Isopentenyl diphosphate biosynthesis via DXP pathway in Moraxella catarrhalis

Class: Isoprenoid biosynthesis. Proteins placed by automatic annotation (unreviewed entries).

Sub-pathway: isopentenyl diphosphate from 1-deoxy-D-xylulose 5-phosphate
Step 1 of 6: 1-deoxy-D-xylulose-5-phosphate reductoisomerase (EC 1.1.1.267). Genes: dxr (AO384_1000, A0A198UM45), dxr (EJK53_0570, A0A3A9QNK2)
  2-C-methyl-D-erythritol 4-phosphate + NADP(+) = 1-deoxy-D-xylulose 5-phosphate + NADPH + H(+) [RHEA:13717]
Step 2 of 6: 2-C-methyl-D-erythritol 4-phosphate cytidylyltransferase (EC 2.7.7.60). Genes: ispD (AO384_1475, A0A198UG34), ispD (EJK53_1445, A0A3A9NNM2)
  2-C-methyl-D-erythritol 4-phosphate + CTP + H(+) = 4-CDP-2-C-methyl-D-erythritol + diphosphate [RHEA:13429]
Step 3 of 6: 4-(cytidine 5'-diphospho)-2-C-methyl-D-erythritol kinase (EC 2.7.1.148). Genes: ispE (AO384_0500, A0A198UNE9), ispE (EJK53_0196, A0A3A9PMP6)
  4-CDP-2-C-methyl-D-erythritol + ATP = 4-CDP-2-C-methyl-D-erythritol 2-phosphate + ADP + H(+) [RHEA:18437]
Step 4 of 6: 2-C-methyl-D-erythritol 2,4-cyclodiphosphate synthase (EC 4.6.1.12). Genes: ispF (AO384_0775, A0A198UKR7)
  4-CDP-2-C-methyl-D-erythritol 2-phosphate = 2-C-methyl-D-erythritol 2,4-cyclic diphosphate + CMP [RHEA:23864]
Step 5 of 6: (E)-4-hydroxy-3-methylbut-2-enyl-diphosphate synthase (flavodoxin) (EC 1.17.7.3). Genes: ispG (AO384_1762, A0A198UDB8)
  (2E)-4-hydroxy-3-methylbut-2-enyl diphosphate + oxidized [flavodoxin] + H2O + 2 H(+) = 2-C-methyl-D-erythritol 2,4-cyclic diphosphate + reduced [flavodoxin] [RHEA:43604]
Step 6 of 6: 4-hydroxy-3-methylbut-2-enyl diphosphate reductase (EC 1.17.7.4). Genes: ispH (AO384_2246, A0A198XCN0)
  dimethylallyl diphosphate + 2 oxidized [2Fe-2S]-[ferredoxin] + H2O = (2E)-4-hydroxy-3-methylbut-2-enyl diphosphate + 2 reduced [2Fe-2S]-[ferredoxin] + 2 H(+) [RHEA:24825]
  isopentenyl diphosphate + 2 oxidized [2Fe-2S]-[ferredoxin] + H2O = (2E)-4-hydroxy-3-methylbut-2-enyl diphosphate + 2 reduced [2Fe-2S]-[ferredoxin] + 2 H(+) [RHEA:24488]
